Pathway: Glyoxylate and dicarboxylate metabolism - Georhizobium profundi
KEGG pathway abaw00630
Organism: Georhizobium profundi (Prokaryotes > Bacteria > Alphaproteobacteria > Georhizobium)
Derived from the reference map by orthology, which does not show that the pathway is active here.
Class: Metabolism > Carbohydrate metabolism

[Glyoxylate cycle (module M00012, complete in this genome)]
(1) Acetyl-CoA + Oxaloacetate <=> Citrate. Citrate + CoA <=> Acetyl-CoA + H2O + Oxaloacetate (R00351, EC 2.3.3.1). Catalysed by citrate synthase: gltA (D5400_13520), D5400_20300.
(2) Citrate <=> cis-Aconitate. Citrate <=> cis-Aconitate + H2O (R01325, EC 4.2.1.3). Catalysed by aconitate hydratase: acnA (D5400_03095).
(3) cis-Aconitate <=> Isocitrate. Isocitrate <=> cis-Aconitate + H2O (R01900, EC 4.2.1.3). Catalysed by aconitate hydratase: acnA.
(4) Isocitrate => Glyoxylate. Isocitrate <=> Succinate + Glyoxylate (R00479, EC 4.1.3.1). Catalysed by isocitrate/methylisocitrate lyase: aceA (D5400_06095).
(5) Acetyl-CoA + Glyoxylate <=> (S)-Malate. (S)-Malate + CoA <=> Acetyl-CoA + H2O + Glyoxylate (R00472, EC 2.3.3.9). Catalysed by malate synthase: D5400_00595.
(6) (S)-Malate <=> Oxaloacetate. (S)-Malate + NAD+ <=> Oxaloacetate + NADH + H+ (R00342, EC 1.1.1.37). Catalysed by malate dehydrogenase: mdh (D5400_03275).

[Propanoyl-CoA metabolism, propanoyl-CoA => succinyl-CoA (module M00741, complete in this genome)]
(1) Propanoyl-CoA => (S)-Methylmalonyl-CoA. ATP + Propanoyl-CoA + HCO3- <=> ADP + Orthophosphate + (S)-Methylmalonyl-CoA (R01859, EC 6.4.1.3). Catalysed by propionyl-CoA carboxylase alpha subunit: D5400_12435; propionyl-CoA carboxylase beta subunit: D5400_11355.
(2) (S)-Methylmalonyl-CoA => (R)-Methylmalonyl-CoA. (R)-Methylmalonyl-CoA <=> (S)-Methylmalonyl-CoA (R02765, EC 5.1.99.1). Catalysed by methylmalonyl-CoA/ethylmalonyl-CoA epimerase: mce (D5400_14520).
(3) (R)-Methylmalonyl-CoA <=> Succinyl-CoA (R00833, EC 5.4.99.2). Catalysed by methylmalonyl-CoA mutase: D5400_16765, D5400_16770.

[Further reactions]
- Acetyl-CoA => Acetoacetyl-CoA. 2 Acetyl-CoA <=> CoA + Acetoacetyl-CoA (R00238, EC 2.3.1.9). Catalysed by acetyl-CoA C-acetyltransferase: D5400_04675, D5400_05435, D5400_18610.
- Acetoacetyl-CoA => (R)-3-Hydroxybutanoyl-CoA. (R)-3-Hydroxybutanoyl-CoA + NADP+ <=> Acetoacetyl-CoA + NADPH + H+ (R01977, EC 1.1.1.36). Catalysed by acetoacetyl-CoA reductase: D5400_04680.
- (2S)-Ethylmalonyl-CoA <=> (2R)-Ethylmalonyl-CoA (R09979, EC 5.1.99.1). Catalysed by methylmalonyl-CoA/ethylmalonyl-CoA epimerase: mce.
- 2-Phosphoglycolate => Glycolate. 2-Phosphoglycolate + H2O <=> Glycolate + Orthophosphate (R01334, EC 3.1.3.18). Catalysed by phosphoglycolate phosphatase: gph (D5400_12415).
- Glycolate + Oxygen <=> Glyoxylate + Hydrogen peroxide (R00475, EC 1.1.3.15). Catalysed by glycolate dehydrogenase FAD-linked subunit: D5400_14650; glycolate dehydrogenase FAD-binding subunit: glcE (D5400_14645); glycolate dehydrogenase iron-sulfur subunit: D5400_14635.
- Hydrogen peroxide => Oxygen. 2 Hydrogen peroxide <=> Oxygen + 2 H2O (R00009, EC 1.11.1.6). Catalysed by catalase: D5400_06740.
- Glycine => L-Serine. 5,10-Methylenetetrahydrofolate + Glycine + H2O <=> Tetrahydrofolate + L-Serine (R00945, EC 2.1.2.1). Catalysed by glycine hydroxymethyltransferase: D5400_15010.
- Hydroxypyruvate => D-Glycerate. D-Glycerate + NAD+ <=> Hydroxypyruvate + NADH + H+ (R01388, EC 1.1.1.26, 1.1.1.81). Catalysed by glyoxylate reductase: D5400_01205; glyoxylate/hydroxypyruvate reductase: D5400_01445.
- Hydroxypyruvate => D-Glycerate. D-Glycerate + NADP+ <=> Hydroxypyruvate + NADPH + H+ (R01392, EC 1.1.1.79, 1.1.1.81). Catalysed by glyoxylate/hydroxypyruvate reductase: D5400_01445.
- Glycine => Ammonia. Glycine + Tetrahydrofolate + NAD+ <=> 5,10-Methylenetetrahydrofolate + Ammonia + CO2 + NADH + H+ (R01221, EC 1.4.1.27). Catalysed by glycine cleavage system P protein (glycine dehydrogenase): gcvP (D5400_02825); dihydrolipoyl dehydrogenase: D5400_03300, lpdA (D5400_03370), lpdA (D5400_13285); glycine cleavage system T protein (aminomethyltransferase): gcvT (D5400_02835); glycine cleavage system H protein: gcvH (D5400_02830).
- Formate <=> CO2. Formate + NAD+ <=> H+ + CO2 + NADH (R00519, EC 1.17.1.9). Catalysed by formate dehydrogenase major subunit: D5400_09100, D5400_18660; formate dehydrogenase beta subunit: D5400_09090.
- Glycolate <=> Glyoxylate. Glycolate + NADP+ <=> Glyoxylate + NADPH + H+ (R00465, EC 1.1.1.79). Catalysed by glyoxylate/hydroxypyruvate reductase: D5400_01445.
- Glycolate => Glyoxylate. Glycolate + Acceptor <=> Glyoxylate + Reduced acceptor (R00476, EC 1.1.99.14). Catalysed by glycolate dehydrogenase FAD-linked subunit: D5400_14650; glycolate dehydrogenase FAD-binding subunit: glcE; glycolate dehydrogenase iron-sulfur subunit: D5400_14635.
- Glycolate <=> Glyoxylate. Glycolate + NAD+ <=> Glyoxylate + NADH + H+ (R00717, EC 1.1.1.26). Catalysed by glyoxylate reductase: D5400_01205.
- L-Glutamate => L-Glutamine. ATP + L-Glutamate + Ammonia <=> ADP + Orthophosphate + L-Glutamine (R00253, EC 6.3.1.2). Catalysed by glutamine synthetase: D5400_01720, D5400_06055, glnA (D5400_13015).
- D-Glycerate <=> 2-Hydroxy-3-oxopropanoate. D-Glycerate + NAD+ <=> 2-Hydroxy-3-oxopropanoate + NADH + H+ (R01745, EC 1.1.1.60). Catalysed by 2-hydroxy-3-oxopropionate reductase: D5400_06350.
- D-Glycerate <=> 2-Hydroxy-3-oxopropanoate. D-Glycerate + NADP+ <=> 2-Hydroxy-3-oxopropanoate + NADPH + H+ (R01747, EC 1.1.1.60). Catalysed by 2-hydroxy-3-oxopropionate reductase: D5400_06350.
- D-Glycerate => 2-Phospho-D-glycerate. D-Glycerate + ATP <=> 2-Phospho-D-glycerate + ADP (R08572, EC 2.7.1.165). Catalysed by glycerate 2-kinase: D5400_18855.
- Acetate => Acetyl-CoA. ATP + Acetate + CoA <=> AMP + Diphosphate + Acetyl-CoA (R00235, EC 6.2.1.1). Catalysed by acetyl-CoA synthetase: acs (D5400_02715), D5400_20820.
- 4-Hydroxy-2-oxoglutarate <=> Pyruvate + Glyoxylate (R00470, EC 4.1.3.42). Catalysed by 2-dehydro-3-deoxyphosphogluconate aldolase / (4S)-4-hydroxy-2-oxoglutarate aldolase: D5400_19910.
- N-Formylderivatives => Formate. 10-Formyltetrahydrofolate + H2O <=> Formate + Tetrahydrofolate (R00944, EC 3.5.1.10). Catalysed by formyltetrahydrofolate deformylase: purU (D5400_13060).
- N-Formylderivatives => Formate. L-Formylkynurenine + H2O <=> Formate + L-Kynurenine (R01959, EC 3.5.1.9). Catalysed by arylformamidase: D5400_06355.
- meso-Tartaric acid <=> 2-Hydroxy-3-oxosuccinate. meso-Tartaric acid + NAD+ <=> 2-Hydroxy-3-oxosuccinate + NADH + H+ (R02545, EC 1.1.1.93). Catalysed by tartrate dehydrogenase/decarboxylase / D-malate dehydrogenase: D5400_01990.
- (R,R)-Tartaric acid <=> 2-Hydroxy-3-oxosuccinate. (R,R)-Tartaric acid + NAD+ <=> 2-Hydroxy-3-oxosuccinate + NADH + H+ (R06180, EC 1.1.1.93). Catalysed by tartrate dehydrogenase/decarboxylase / D-malate dehydrogenase: D5400_01990.

[Modules complete in this genome]
- Glyoxylate cycle (M00012)
- Propanoyl-CoA metabolism, propanoyl-CoA => succinyl-CoA (M00741)
- Glycine cleavage system (M00621)
